One subsystem of EMBL GEMs Salinivibrio proteolyticus DSM 19052, a genome-scale metabolic model of Salinivibrio proteolyticus DSM 19052: 149 reactions and 141 genes.
The model file names no subsystems; reactions are grouped by the subsystem or pathway that their identifiers have in BiGG, VMH, KEGG or MetaCyc, so a group may be only a fragment of its pathway.

reaction | equation | compartment | EC | gene rule | PMID
4-amino-4-deoxychorismate synthase | Chorismate + L-Glutamine → 4-amino-4-deoxychorismate + L-Glutamate | cytosol | 2.6.1.85 | WP_077674587.1 and WP_077674729.1 | -
4-aminobenzoate synthase | 4-amino-4-deoxychorismate → 4-Aminobenzoate + H+ + Pyruvate | cytosol | 4.1.3.38 | WP_077675862.1 or WP_077675863.1 | -
Dihydropteroate synthase | 4-Aminobenzoate + 6-hydroxymethyl-dihydropterin pyrophosphate → Dihydropteroate + Diphosphate | cytosol | 2.5.1.15 | WP_077675100.1 | -
Dihydrofolate synthase | ATP + Dihydropteroate + L-Glutamate → ADP + 7,8-Dihydrofolate + H+ + Phosphate | cytosol | 6.3.2.17 | WP_077674274.1 | -
Dihydrofolate reductase | 7,8-Dihydrofolate + H+ + NADPH ⇌ NADP+ + 5,6,7,8-Tetrahydrofolate | cytosol | 1.5.1.3 | WP_069589594.1 or WP_077675697.1 | -
1-deoxy-D-xylulose 5-phosphate synthase | Glyceraldehyde 3-phosphate + H+ + Pyruvate → CO2 + 1-deoxy-D-xylulose 5-phosphate | cytosol | 2.2.1.7 | WP_077661868.1 | -
1-deoxy-D-xylulose reductoisomerase | 1-deoxy-D-xylulose 5-phosphate + H+ + NADPH → 2-C-methyl-D-erythritol 4-phosphate + NADP+ | cytosol | 1.1.1.267 | WP_077675158.1 | -
2-C-methyl-D-erythritol 4-phosphate cytidylyltransferase | 2-C-methyl-D-erythritol 4-phosphate + CTP + H+ → 4-(cytidine 5'-diphospho)-2-C-methyl-D-erythritol + Diphosphate | cytosol | 2.7.7.60 | WP_077675036.1 | -
4-(cytidine 5'-diphospho)-2-C-methyl-D-erythritol kinase | 4-(cytidine 5'-diphospho)-2-C-methyl-D-erythritol + ATP → 2-phospho-4-(cytidine 5'-diphospho)-2-C-methyl-D-erythritol + ADP + H+ | cytosol | 2.7.1.148 | WP_077676252.1 | -
2-C-methyl-D-erythritol 2,4-cyclodiphosphate synthase | 2-phospho-4-(cytidine 5'-diphospho)-2-C-methyl-D-erythritol → 2-C-methyl-D-erythritol 2,4-cyclodiphosphate + CMP | cytosol | 4.6.1.12 | WP_077675037.1 | -
2C-methyl-D-erythritol 2,4 cyclodiphosphate dehydratase | 2-C-methyl-D-erythritol 2,4-cyclodiphosphate + NADH → 1-hydroxy-2-methyl-2-(E)-butenyl 4-diphosphate + H2O + NAD+ | cytosol | - | WP_077675493.1 | -
1-hydroxy-2-methyl-2-(E)-butenyl 4-diphosphate reductase (dmpp) | H+ + 1-hydroxy-2-methyl-2-(E)-butenyl 4-diphosphate + NADH → Dimethylallyl diphosphate + H2O + NAD+ | cytosol | 1.17.1.2 | WP_069586573.1 or WP_069588938.1 | -
Dimethylallyltranstransferase | Dimethylallyl diphosphate + Isopentenyl diphosphate → Geranyl diphosphate + Diphosphate | cytosol | 2.5.1.1 | WP_077675578.1 | -
Geranyltranstransferase | Geranyl diphosphate + Isopentenyl diphosphate → Farnesyl diphosphate + Diphosphate | cytosol | 2.5.1.10 | WP_077675578.1 | -
Heme O synthase | Farnesyl diphosphate + H2O + Protoheme → Heme O + Diphosphate | cytosol | 2.5.1.- | WP_077455022.1 | -
Octaprenyl pyrophosphate synthase | Farnesyl diphosphate + 5 Isopentenyl diphosphate → All-trans-Octaprenyl diphosphate + 5 Diphosphate | cytosol | 2.5.1.90 | WP_069589608.1 | -
1,4-dihydroxy-2-naphthoate octaprenyltransferase | 1,4-Dihydroxy-2-naphthoate + H+ + All-trans-Octaprenyl diphosphate → 2-Demethylmenaquinol 8 + CO2 + Diphosphate | cytosol | 2.5.1.74 | WP_077479518.1 | -
S-adenosylmethione:2-demthylmenaquinole methyltransferase (menaquinone 8) | 2-Demethylmenaquinol 8 + S-Adenosyl-L-methionine → S-Adenosyl-L-homocysteine + H+ + Menaquinol 8 | cytosol | 2.1.1.163 | WP_069588234.1 | -
Hydroxybenzoate octaprenyltransferase | 4-Hydroxybenzoate + All-trans-Octaprenyl diphosphate → 3-Octaprenyl-4-hydroxybenzoate + Diphosphate | cytosol | 2.5.1.39 | WP_077674517.1 | -
Octaprenyl-hydroxybenzoate decarboxylase | 3-Octaprenyl-4-hydroxybenzoate + H+ → 2-Octaprenylphenol + CO2 | cytosol | 4.1.1.98 | WP_077674501.1 | -
2-Octaprenylphenol hydroxylase | 2-Octaprenylphenol + 0.5 O2 → 2-Octaprenyl-6-hydroxyphenol | cytosol | - | WP_077456835.1 | -
Undecaprenyl diphosphate synthase | Farnesyl diphosphate + 8 Isopentenyl diphosphate → 8 Diphosphate + Undecaprenyl diphosphate | cytosol | 2.5.1, 2.5.1.31, 2.5.1. | WP_077675160.1 | -
Isopentenyl-diphosphate D-isomerase | Isopentenyl diphosphate ⇌ Dimethylallyl diphosphate | cytosol | 5.3.3.2 | WP_077641165.1 | -
1-hydroxy-2-methyl-2-(E)-butenyl 4-diphosphate reductase (ipdp) | H+ + 1-hydroxy-2-methyl-2-(E)-butenyl 4-diphosphate + NADH → H2O + Isopentenyl diphosphate + NAD+ | cytosol | 1.17.1.2 | WP_069586573.1 or WP_069588938.1 | -
2C-methyl-D-erythritol 2,4 cyclodiphosphate dehydratase | 2-C-methyl-D-erythritol 2,4-cyclodiphosphate + 2 Flavodoxin reduced + H+ → 2 Flavodoxin semi oxidized + 1-hydroxy-2-methyl-2-(E)-butenyl 4-diphosphate + H2O | cytosol | - | (WP_069586546.1 and WP_077675493.1) or (WP_077455221.1 and WP_077675493.1) | -
Pyridoxine 5'-phosphate synthase | 1-deoxy-D-xylulose 5-phosphate + NAD+ + O-Phospho-4-hydroxy-L-threonine → CO2 + H+ + 2 H2O + NADH + Pyridoxine 5'-phosphate + Phosphate | cytosol | - | WP_069591306.1 and WP_077674644.1 | -
Pyridoxine 5'-phosphate oxidase | O2 + Pyridoxine 5'-phosphate → Hydrogen peroxide + Pyridoxal 5'-phosphate | cytosol | 1.4.3.5 | WP_077457579.1 or WP_077479657.1 | -
D-alanine transaminase | D-Alanine + Pyridoxal 5'-phosphate → Pyridoxamine 5'-phosphate + Pyruvate | cytosol | - | WP_077662883.1 or WP_077675852.1 or (WP_077662883.1 and WP_077675852.1) | -
Pyridoxamine 5'-phosphate oxidase | H2O + O2 + Pyridoxamine 5'-phosphate → Hydrogen peroxide + Ammonium + Pyridoxal 5'-phosphate | cytosol | 1.4.3.5 | WP_077457579.1 or WP_077479657.1 | -
Alanine transaminase | L-Alanine + Pyridoxal 5'-phosphate → Pyridoxamine 5'-phosphate + Pyruvate | cytosol | - | WP_077662883.1 or WP_077675852.1 or (WP_077662883.1 and WP_077675852.1) | -
Pyridoxal 5-phosphate phosphatase | H2O + Pyridoxal 5'-phosphate → Phosphate + Pyridoxal | cytosol | 3.1.3.74 | WP_077674513.1 or WP_077674882.1 | -
Pyridoxal kinase | ATP + Pyridoxal → ADP + H+ + Pyridoxal 5'-phosphate | cytosol | 2.7.1.35 | - | -
Thiazole phosphate synthesis | ATP + L-Cysteine + 1-deoxy-D-xylulose 5-phosphate + L-Tyrosine → 4-Methyl-5-(2-phosphoethyl)-thiazole + L-Alanine + AMP + CO2 + H+ + H2O + Diphosphate + 4-Hydroxy-benzyl alcohol | cytosol | - | WP_077674328.1 or (WP_077479424.1 and WP_077578160.1 and WP_077675580.1 and WP_077676354.1 and WP_077676355.1) or (WP_046074603.1 and WP_077578160.1 and WP_077675498.1 and WP_077675580.1 and WP_077676354.1 and WP_077676355.1) | -
Thiamine-phosphate diphosphorylase | 2-Methyl-4-amino-5-hydroxymethylpyrimidine diphosphate + 4-Methyl-5-(2-phosphoethyl)-thiazole + H+ → Diphosphate + Thiamin monophosphate | cytosol | 2.5.1.3 | WP_077674450.1 or WP_077676356.1 | -
Thiamine-phosphate kinase | ATP + Thiamin monophosphate → ADP + Thiamine diphosphate | cytosol | 2.7.4.16 | WP_077674328.1 or WP_077675580.1 | -
2-oxoglutarate decarboxylase | 2-Oxoglutarate + H+ + Thiamine diphosphate → CO2 + Succinate semialdehyde-thiamin diphosphate anion | cytosol | 4.1.1.71 | WP_077674256.1 | -
2-succinyl-6-hydroxy-2,4-cyclohexadiene 1-carboxylate synthase | Isochorismate + Succinate semialdehyde-thiamin diphosphate anion → 2-Succinyl-6-hydroxy-2,4-cyclohexadiene-1-carboxylate + Pyruvate + Thiamine diphosphate | cytosol | - | WP_077674256.1 | -
O-succinylbenzoate-CoA synthase | 2-Succinyl-6-hydroxy-2,4-cyclohexadiene-1-carboxylate → H2O + O-Succinylbenzoate | cytosol | 4.2.1.113 | WP_077674254.1 | -
O-succinylbenzoate-CoA ligase | ATP + CoA + O-Succinylbenzoate → AMP + Diphosphate + O-Succinylbenzoyl-CoA | cytosol | 6.2.1.26 | WP_077674253.1 | -
1,4-dihydroxy-2-napthoyl-CoA synthase | H+ + O-Succinylbenzoyl-CoA → 1,4-dihydroxy-2-napthoyl-CoA + H2O | cytosol | - | WP_069590537.1 | -
1,4-dihydroxy-2-napthoyl-CoA thioesterase | 1,4-dihydroxy-2-napthoyl-CoA + H2O → CoA + 1,4-Dihydroxy-2-naphthoate + H+ | cytosol | - | WP_077674343.1 | -
Naphthoate synthase | O-Succinylbenzoyl-CoA → CoA + 1,4-Dihydroxy-2-naphthoate | cytosol | 4.1.3.36 | WP_069590537.1 | -
Thiazole phosphate synthesis | ATP + Dehydroglycine + 1-deoxy-D-xylulose 5-phosphate + H+ + IscS with bound sulfur + NADPH → 4-Methyl-5-(2-phosphoethyl)-thiazole + AMP + CO2 + 2 H2O + IscS sulfur acceptor protein + NADP+ + Diphosphate | cytosol | - | WP_046074603.1 and WP_077578160.1 and WP_077675498.1 and WP_077675580.1 and WP_077676355.1 | -
ISC Cysteine desulfuration | L-Cysteine + IscS sulfur acceptor protein → L-Alanine + IscS with bound sulfur | cytosol | - | WP_077675498.1 | -
ISC [2Fe-2S] regeneration | [2Fe-1S] desulfurated iron-sulfur cluster + IscS with bound sulfur + IscU scaffold protein → 4 H+ + IscS sulfur acceptor protein + IscU with bound [2Fe-2S] cluster | cytosol | - | WP_069590641.1 and WP_077675498.1 | -
ISC [2Fe-2S] Synthesis II | FADH2 + 2 Fe2+ + 2 IscS with bound sulfur + IscU with bound [2Fe-2S] cluster → FAD + 6 H+ + 2 IscS sulfur acceptor protein + IscU with two bound [2Fe-2S] clusters | cytosol | - | WP_069590641.1 and WP_077455777.1 and WP_077675498.1 | -
ISC [4Fe-4S] Reduction | FADH2 + 2 H+ + IscU with two bound [2Fe-2S] clusters → FAD + IscU with bound [4Fe-4S] cluster | cytosol | - | WP_069590641.1 | -
ISC [4Fe-4S] Transfer | 4 H+ + IscU with bound [4Fe-4S] cluster → [4Fe-4S] iron-sulfur cluster + IscU scaffold protein | cytosol | - | WP_069590641.1 and WP_069590643.1 | -
Lipoate synthase | [4Fe-4S] iron-sulfur cluster + 2 S-Adenosyl-L-methionine + H+ + NAD+ + Octanoate (protein bound) → [2Fe-2S] iron-sulfur cluster + 2 5'-Deoxyadenosine + 2 Fe2+ + Lipoate (protein bound) + 2 L-Methionine + NADH | cytosol | - | WP_077675595.1 | -
Biotin synthase | [2Fe-2S] iron-sulfur cluster + S-Adenosyl-L-methionine + Dethiobiotin → [2Fe-1S] desulfurated iron-sulfur cluster + Biotin + 5'-Deoxyadenosine + H+ + L-Methionine | cytosol | - | WP_077675402.1 | -
Biotin synthase | Dethiobiotin + 2 Sulfur ⇌ Biotin + Hydrogen sulfide | cytosol | 2.8.1.6 | - | -
5'-deoxyadenosine nuclosidase | 5'-Deoxyadenosine + H2O → 5'-deoxyribose + Adenine | cytosol | - | WP_077675003.1 | -
Ferrochelatase | Fe2+ + Protoporphyrin → 2 H+ + Protoheme | cytosol | 4.99.1.1 | WP_077661754.1 | -
Sirohydrochlorin ferrochelatase | Fe2+ + Sirohydrochlorin → 3 H+ + Siroheme | cytosol | 4.99.1.4 | WP_077674663.1 | -
ISC [2Fe-2S] Transfer | 4 H+ + IscU with bound [2Fe-2S] cluster → [2Fe-2S] iron-sulfur cluster + IscU scaffold protein | cytosol | - | WP_069590641.1 and WP_069590643.1 | -
Gamma-glutamylcysteine synthetase | ATP + L-Cysteine + L-Glutamate → ADP + Gamma-L-Glutamyl-L-cysteine + H+ + Phosphate | cytosol | 6.3.2.2 | WP_077675050.1 | -
Glutathione synthetase | ATP + Gamma-L-Glutamyl-L-cysteine + Glycine → ADP + Reduced glutathione + H+ + Phosphate | cytosol | 6.3.2.3 | WP_077675131.1 | -
Formaldehyde glutathione ligase (spontaneous) | Formaldehyde + Reduced glutathione ⇌ Hydroxymethylglutathione | cytosol | 4.4.1.22 | none (spontaneous) | -
Formaldehyde dehydrogenase | Hydroxymethylglutathione + NAD+ ⇌ S-Formylglutathione + H+ + NADH | cytosol | 1.1.1, 1.1.1.284 | WP_077676155.1 | -
S-Formylglutathione hydralase | S-Formylglutathione + H2O → Formate + Reduced glutathione + H+ | cytosol | 3.1.2.12 | WP_077676154.1 | -
Glutathione oxidoreductase | Oxidized glutathione + H+ + NADPH ⇌ 2 Reduced glutathione + NADP+ | cytosol | 1.8.1.7 | WP_077456821.1 | -
Glutamyl-tRNA synthetase | ATP + L-Glutamate + TRNA (Glu) → AMP + L-Glutamyl-tRNA(Glu) + Diphosphate | cytosol | 6.1.1.24 | WP_077455601.1 or WP_077675069.1 | -
Glutamyl-tRNA reductase | L-Glutamyl-tRNA(Glu) + H+ + NADPH → L-Glutamate 1-semialdehyde + NADP+ + TRNA (Glu) | cytosol | 1.2.1.70 | WP_077661828.1 | -
Glutamate-1-semialdehyde aminotransferase | L-Glutamate 1-semialdehyde ⇌ 5-Amino-4-oxopentanoate | cytosol | 5.4.3.8 | WP_077674998.1 | -
Porphobilinogen synthase | 2 5-Amino-4-oxopentanoate → H+ + 2 H2O + Porphobilinogen | cytosol | 4.2.1.24 | WP_069588220.1 | -
Hydroxymethylbilane synthase | H2O + 4 Porphobilinogen → Hydroxymethylbilane + 4 Ammonium | cytosol | 4.3.1.8 | WP_069590307.1 | -
Uroporphyrinogen-III synthase | Hydroxymethylbilane → H2O + Uroporphyrinogen III | cytosol | 4.2.1.75 | WP_077675645.1 | -
Uroporphyrinogen methyltransferase | 2 S-Adenosyl-L-methionine + Uroporphyrinogen III → 2 S-Adenosyl-L-homocysteine + Dihydrosirohydrochlorin + H+ | cytosol | 2.1.1.107 | WP_077674663.1 or WP_077675644.1 | -
Sirohydrochlorin dehydrogenase (NAD) | Dihydrosirohydrochlorin + NAD+ → H+ + NADH + Sirohydrochlorin | cytosol | 1.3.1.76 | WP_077674663.1 | -
Uroporphyrinogen decarboxylase (uroporphyrinogen III) | 4 H+ + Uroporphyrinogen III → 4 CO2 + Coproporphyrinogen III | cytosol | 4.1.1.37 | WP_077676093.1 | -
Coproporphyrinogen oxidase (O2 required) | Coproporphyrinogen III + 2 H+ + O2 → 2 CO2 + 2 H2O + Protoporphyrinogen IX | cytosol | 1.3.3.3 | WP_046074889.1 | -
Protoporphyrinogen oxidase (aerobic) | 1.5 O2 + Protoporphyrinogen IX → 3 H2O + Protoporphyrin | cytosol | 1.3.3.4 | WP_077661827.1 or WP_077675899.1 | -
Protoporphyrinogen oxidase (anaerobic) | 3 Fumarate + Protoporphyrinogen IX → Protoporphyrin + 3 Succinate | cytosol | 1.3.3.4 | WP_077675899.1 | -
Oxygen Independent coproporphyrinogen-III oxidase | 2 S-Adenosyl-L-methionine + Coproporphyrinogen III → 2 CO2 + 2 5'-Deoxyadenosine + 2 L-Methionine + Protoporphyrinogen IX | cytosol | 1.3.99.22 | WP_077479834.1 or WP_077674736.1 or WP_077675660.1 | -
O-Phospho-4-hydroxy-L-threonine:2-oxoglutarate aminotransferase | L-Glutamate + 2-Oxo-3-hydroxy-4-phosphobutanoate ⇌ 2-Oxoglutarate + O-Phospho-4-hydroxy-L-threonine | cytosol | 2.6.1.52 | WP_077675816.1 | -
2-succinyl-5-enolpyruvyl-6-hydroxy-3-cyclohexene-1-carboxylate synthase | 2-Oxoglutarate + H+ + Isochorismate → 2-succinyl-5-enolpyruvyl-6-hydroxy-3-cyclohexene-1-carboxylate + CO2 | cytosol | 2.2.1.9 | WP_077674256.1 | -
2-succinyl-6-hydroxy-2,4-cyclohexadiene 1-carboxylate synthase | 2-succinyl-5-enolpyruvyl-6-hydroxy-3-cyclohexene-1-carboxylate → 2-Succinyl-6-hydroxy-2,4-cyclohexadiene-1-carboxylate + Pyruvate | cytosol | 4.2.99.20 | WP_077674255.1 | -
4-Hydroxy-L-threonine synthase | H2O + O-Phospho-4-hydroxy-L-threonine → 4-Hydroxy-L-threonine + Phosphate | cytosol | 4.2.3.1 | WP_077675011.1 | -
4-Hydroxy-L-threonine kinase | 4-Hydroxy-L-threonine + ATP → ADP + H+ + O-Phospho-4-hydroxy-L-threonine | cytosol | 2.7.1 | WP_077675010.1 | -
S-adenosylmethione:2-demethylmenaquinone methyltransferase | 2-Demethylmenaquinone 8 + S-Adenosyl-L-methionine → S-Adenosyl-L-homocysteine + H+ + Menaquinone 8 | cytosol | - | WP_069588234.1 or WP_077479519.1 | -
L-aspartate oxidase | L-Aspartate + Menaquinone 8 → H+ + Iminoaspartate + Menaquinol 8 | cytosol | - | WP_077479921.1 | -
Quinolinate synthase | Dihydroxyacetone phosphate + Iminoaspartate → 2 H2O + Phosphate + Quinolinate | cytosol | 2.5.1.72 | WP_077674178.1 | -
Nicotinate-nucleotide diphosphorylase (carboxylating) | 2 H+ + 5-Phospho-alpha-D-ribose 1-diphosphate + Quinolinate → CO2 + Nicotinate D-ribonucleotide + Diphosphate | cytosol | 2.4.2.19 | WP_077674961.1 | -
4-amino-2-methyl-5-phosphomethylpyrimidine synthetase | 5-amino-1-(5-phospho-D-ribosyl)imidazole + H2O → 4-Amino-2-methyl-5-phosphomethylpyrimidine + 2 Formate + 4 H+ | cytosol | - | WP_077676357.1 | -
Phosphomethylpyrimidine kinase | 4-Amino-2-methyl-5-phosphomethylpyrimidine + ATP → 2-Methyl-4-amino-5-hydroxymethylpyrimidine diphosphate + ADP | cytosol | 2.7.4.7 | WP_077674450.1 | -
2-Methyl-4-amino-5-hydroxymethylpyrimidine diphosphatase | 2-Methyl-4-amino-5-hydroxymethylpyrimidine diphosphate + H2O → 4-Amino-2-methyl-5-phosphomethylpyrimidine + H+ + Phosphate | cytosol | - | WP_077674882.1 | -
4-amino-2-methyl-5-phosphomethylpyrimidine synthetase | 5-amino-1-(5-phospho-D-ribosyl)imidazole + H2O + NAD+ → 4-Amino-2-methyl-5-phosphomethylpyrimidine + 2 Formate + 3 H+ + NADH | cytosol | - | WP_077676357.1 | -
Aspartate 1-decarboxylase | L-Aspartate + H+ → Beta-Alanine + CO2 | cytosol | 4.1.1.15 | WP_077674898.1 | -
Pantothenate synthase | Beta-Alanine + ATP + (R)-Pantoate → AMP + H+ + (R)-Pantothenate + Diphosphate | cytosol | 6.3.2.1 | WP_077674982.1 | -
Pantothenate kinase | ATP + (R)-Pantothenate → D-4'-Phosphopantothenate + ADP + H+ | cytosol | 2.7.1.33 | WP_069587006.1 | -
Phosphopantothenate-cysteine ligase | D-4'-Phosphopantothenate + CTP + L-Cysteine → N-((R)-4-Phosphopantothenoyl)-L-cysteine + CMP + H+ + Diphosphate | cytosol | 6.3.2.5 | WP_077674540.1 | -
Phosphopantothenoylcysteine decarboxylase | N-((R)-4-Phosphopantothenoyl)-L-cysteine + H+ → CO2 + Pantetheine 4'-phosphate | cytosol | 4.1.1.36 | WP_077674540.1 | -
Pantetheine-phosphate adenylyltransferase | ATP + H+ + Pantetheine 4'-phosphate → Dephospho-CoA + Diphosphate | cytosol | 2.7.7.3 | WP_077674542.1 | -
Dephospho-CoA kinase | ATP + Dephospho-CoA → ADP + CoA + H+ | cytosol | 2.7.1.24 | WP_077674956.1 | -
L-aspartate oxidase | L-Aspartate + Ubiquinone-8 → H+ + Iminoaspartate + Ubiquinol-8 | cytosol | - | WP_077479921.1 | -
L-aspartate oxidase | L-Aspartate + Fumarate → H+ + Iminoaspartate + Succinate | cytosol | 1.5.99 | WP_077479921.1 | -
L-aspartate oxidase | L-Aspartate + O2 → H+ + Hydrogen peroxide + Iminoaspartate | cytosol | 1.4.3.16 | WP_077479921.1 | -
Biotin synthase (ala-L producing) | L-Cysteine + Dethiobiotin → L-Alanine + Biotin + 2 H+ | cytosol | - | WP_077675402.1 | -
Biotin synthase | S-Adenosyl-L-methionine + Dethiobiotin + Sulfur → Biotin + 5'-Deoxyadenosine + H+ + L-Methionine | cytosol | 2.8.1.6 | WP_077675402.1 | -
Cobinamide adenyltransferase | ATP + Cobinamide + H+ ⇌ Adenosyl cobinamide + Inorganic triphosphate | cytosol | 2.5.1.17 | WP_077675828.1 | -
Cob(I)alamin adenosyltransferase | ATP + Cob(I)alamin + H+ ⇌ Adenosylcobalamin + Inorganic triphosphate | cytosol | 2.5.1.17 | WP_077675828.1 | -
Cobinamide adenyltransferase | ATP + Cobinamide + H2O → Adenosyl cobinamide + Phosphate + Diphosphate | cytosol | - | WP_077675828.1 | -
Cob(I)alamin adenosyltransferase | ATP + Cob(I)alamin + H2O → Adenosylcobalamin + Phosphate + Diphosphate | cytosol | 2.5.1.17 | WP_077675828.1 | -
Chorismate pyruvate lyase | Chorismate → 4-Hydroxybenzoate + Pyruvate | cytosol | 4.1.3.40 | WP_069589039.1 | -
3,4-Dihydroxy-2-butanone-4-phosphate synthase | D-Ribulose 5-phosphate → 3,4-dihydroxy-2-butanone 4-phosphate + Formate + H+ | cytosol | 4.1.99.12 | WP_077674329.1 or WP_077674891.1 | -
Riboflavin synthase | 4-(1-D-Ribitylamino)-5-aminouracil + 3,4-dihydroxy-2-butanone 4-phosphate → 6,7-Dimethyl-8-(1-D-ribityl)lumazine + 2 H2O + Phosphate | cytosol | 2.5.1.78 | WP_069589277.1 | -
Riboflavin synthase | 2 6,7-Dimethyl-8-(1-D-ribityl)lumazine → 4-(1-D-Ribitylamino)-5-aminouracil + Riboflavin | cytosol | 2.5.1.9 | WP_069589277.1 or WP_077674330.1 | -
Flavin reductase | H+ + NADPH + Riboflavin → NADP+ + Reduced riboflavin | cytosol | 1.5.1.41 | WP_069590225.1 or (WP_077674672.1 and WP_077674673.1) | -
Flavin reductase (NAD) | H+ + NADH + Riboflavin → NAD+ + Reduced riboflavin | cytosol | 1.5.1.41 | WP_069590225.1 | -
Riboflavin kinase | ATP + Riboflavin → ADP + FMN + H+ | cytosol | 2.7.1.26 | WP_077675106.1 | -
FMN adenylyltransferase | ATP + FMN + H+ → FAD + Diphosphate | cytosol | 2.7.7.2 | WP_077675106.1 | -
FMN reductase | FMN + H+ + NADH → Reduced FMN + NAD+ | cytosol | 1.5.1.42 | WP_069590225.1 or WP_077676281.1 | -
FMN reductase | FMN + H+ + NADPH → Reduced FMN + NADP+ | cytosol | 1.5.1.39 | WP_069590225.1 or (WP_077674672.1 and WP_077674673.1) | -
Erythrose 4-phosphate dehydrogenase | D-Erythrose 4-phosphate + H2O + NAD+ ⇌ 4-Phospho-D-erythronate + 2 H+ + NADH | cytosol | 1.2.1.72 | WP_077457434.1 or WP_077479292.1 or WP_077676364.1 | -
Erythronate 4-phosphate (4per) dehydrogenase | 4-Phospho-D-erythronate + NAD+ ⇌ H+ + NADH + 2-Oxo-3-hydroxy-4-phosphobutanoate | cytosol | 1.1.1.290 | WP_077674280.1 | -
FAD reductase | FAD + H+ + NADH → FADH2 + NAD+ | cytosol | 1.5.1.45 | WP_069590225.1 | -
FAD reductase | FAD + H+ + NADPH → FADH2 + NADP+ | cytosol | 1.5.1.45 | WP_077674672.1 and WP_077674673.1 | -
Fe(III) reduction | FADH2 + 2 Fe3+ → FAD + 2 Fe2+ + 2 H+ | cytosol | - | WP_069590225.1 | -
GDP diphosphokinase | ATP + GDP → AMP + H+ + Guanosine 3',5'-bis(diphosphate) | cytosol | 2.7.6.5 | WP_069588984.1 or WP_077480881.1 or WP_077675032.1 | -
Guanosine-3',5'-bis(diphosphate) 3'-diphosphatase | H2O + Guanosine 3',5'-bis(diphosphate) → GDP + Diphosphate | cytosol | 3.1.7.2 | WP_069588984.1 | -
GTP cyclohydrolase I | GTP + H2O → 2-Amino-4-hydroxy-6-(erythro-1,2,3-trihydroxypropyl)dihydropteridine triphosphate + Formate + H+ | cytosol | 3.5.4.16 | WP_077639376.1 | -
Dihydroneopterin triphosphate pyrophosphatase | 2-Amino-4-hydroxy-6-(erythro-1,2,3-trihydroxypropyl)dihydropteridine triphosphate + H2O → Dihydroneopterin monophosphate + H+ + Diphosphate | cytosol | 3.6.1.67 | WP_069586557.1 or WP_077674245.1 or WP_077674833.1 or WP_077674954.1 or WP_077675685.1 | -
Dihydroneopterin monophosphate dephosphorylase | Dihydroneopterin monophosphate + H2O → Dihydroneopterin + Phosphate | cytosol | 3.6.1.- | WP_069586557.1 or WP_077674833.1 or WP_077675685.1 | -
Dihydroneopterin aldolase reversible | Dihydroneopterin ⇌ 6-hydroxymethyl dihydropterin + Glycolaldehyde | cytosol | 4.1.2.25 | WP_069588147.1 | -
6-hydroxymethyl-dihydropterin pyrophosphokinase | 6-hydroxymethyl dihydropterin + ATP → 6-hydroxymethyl-dihydropterin pyrophosphate + AMP + H+ | cytosol | 2.7.6.3 | WP_077674980.1 or WP_077676208.1 | -
GTP cyclohydrolase II (25drapp) | GTP + 3 H2O → 2,5-Diamino-6-(ribosylamino)-4-(3H)-pyrimidinone 5'-phosphate + Formate + 2 H+ + Diphosphate | cytosol | 3.5.4.25 | WP_077674329.1 or WP_077674891.1 | -
Diaminohydroxyphosphoribosylaminopryrimidine deaminase (25drapp) | 2,5-Diamino-6-(ribosylamino)-4-(3H)-pyrimidinone 5'-phosphate + H+ + H2O → 5-Amino-6-(5'-phosphoribosylamino)uracil + Ammonium | cytosol | 3.5.4.26 | WP_077674331.1 | -
5-amino-6-(5-phosphoribosylamino)uracil reductase | 5-Amino-6-(5'-phosphoribosylamino)uracil + H+ + NADPH → 5-Amino-6-(5'-phosphoribitylamino)uracil + NADP+ | cytosol | 1.1.1.193 | WP_077674331.1 | -
Pyrimidine phosphatase | 5-Amino-6-(5'-phosphoribitylamino)uracil + H2O → 4-(1-D-Ribitylamino)-5-aminouracil + Phosphate | cytosol | 3.1.3.- | WP_077675008.1 | -
GTP diphosphokinase | ATP + GTP → AMP + Guanosine 3'-diphosphate 5'-triphosphate + H+ | cytosol | 2.7.6.5 | WP_077480881.1 or WP_077675032.1 | -
Guanosine 3'-diphosphate 5'-triphosphate 3'-diphosphatase | Guanosine 3'-diphosphate 5'-triphosphate + H2O → GTP + Diphosphate | cytosol | 3.1.7.2 | WP_069588984.1 | -
Guanosine-5'-triphosphate,3'-diphosphate diphosphatase | Guanosine 3'-diphosphate 5'-triphosphate + H2O → H+ + Phosphate + Guanosine 3',5'-bis(diphosphate) | cytosol | 3.6.1.40 | WP_077674498.1 or WP_077675514.1 | -
Hydroxymethylpyrimidine kinase (ATP) | 4-Amino-5-hydroxymethyl-2-methylpyrimidine + ATP → 4-Amino-2-methyl-5-phosphomethylpyrimidine + ADP + H+ | cytosol | 2.7.1.49 | WP_077674450.1 or WP_077675613.1 | -
Isochorismate synthase | Chorismate ⇌ Isochorismate | cytosol | 5.4.4.2 | WP_077674257.1 | -
Lipoate-ATP adenylate transferase | ATP + Lipoate → Lipoyl-AMP + Diphosphate | cytosol | 2.7.7.63 | WP_077479808.1 | -
Lipoyl-adenylate protein ligase | Lipoyl-AMP → AMP + Lipoate (protein bound) | cytosol | - | WP_077479808.1 | -
Lipoyl(octanoyl) transferase | H+ + Octanoyl-ACP (n-C8:0ACP) → Acyl carrier protein + Octanoate (protein bound) | cytosol | - | WP_069587427.1 | -
3-methyl-2-oxobutanoate hydroxymethyltransferase | 3-Methyl-2-oxobutanoate + H2O + 5,10-Methylenetetrahydrofolate → 2-Dehydropantoate + 5,6,7,8-Tetrahydrofolate | cytosol | 2.1.2.11 | WP_077674981.1 | -
2-dehydropantoate 2-reductase | 2-Dehydropantoate + H+ + NADPH → NADP+ + (R)-Pantoate | cytosol | 1.1.1.169 | WP_077675581.1 or WP_077675634.1 | -
NAD diphosphatase | H2O + NAD+ → AMP + 2 H+ + NMN | cytosol | 3.6.1.9 | WP_077675615.1 or WP_077676092.1 | -
Nicotinamide-nucleotide adenylyltransferase | ATP + H+ + NMN → NAD+ + Diphosphate | cytosol | 2.7.7.18 | WP_077675269.1 | -
NAD kinase | ATP + NAD+ → ADP + H+ + NADP+ | cytosol | 2.7.1.23 | WP_077480968.1 | -
NAD synthase (nh3) | ATP + Deamino-NAD+ + Ammonium → AMP + H+ + NAD+ + Diphosphate | cytosol | 6.3.1.5 | WP_077675270.1 | -
Nmn hydrolysis | H2O + NMN → Phosphate + N Ribosylnicotinamide C11H15N2O5 | extracellular space | 3.1.3.5 | WP_077455681.1 or WP_077674672.1 | -
Nicotinamidase | H2O + Nicotinamide → Nicotinate + Ammonium | cytosol | 3.5.1.19 | WP_077676456.1 | -
Nicotinic acid mononucleotide pyrophosphorylase | ATP + H2O + Nicotinate + 5-Phospho-alpha-D-ribose 1-diphosphate → ADP + Nicotinate D-ribonucleotide + Phosphate + Diphosphate | cytosol | 6.3.4.21 | WP_077674821.1 | -
Octanoate non-lipoylated apo domain ligase | ATP + H+ + Octanoate (n-C8:0) → AMP + Octanoate (protein bound) + Diphosphate | cytosol | - | WP_077479808.1 | -
Thiamine kinase | ATP + Thiamin → ADP + H+ + Thiamin monophosphate | cytosol | 2.7.1.89 | WP_077674734.1 | -
Tyrosine lyase | S-Adenosyl-L-methionine + NADPH + L-Tyrosine → P-Cresol + 5'-Deoxyadenosine + Dehydroglycine + H+ + L-Methionine + NADP+ | cytosol | 4.1.99.19 | WP_077676354.1 | -

Subsystem: Cofactor and Prosthetic Group Biosynthesis